A KEGG organism pathway
Organism: Littorina saxatilis (Eukaryotes > Animals > other Protostomes > Mollusks)
Projected from a reference pathway through KEGG orthologs, so not all of it need apply to this organism.
Only part of this genome's gene assignments is listed here.

## Reaction sequence 1 (genes listed for only part of it)
(1) UDP-glucose <=> UDP-glucuronate. UDP-glucose + H2O + 2 NAD+ <=> UDP-glucuronate + 2 NADH + 2 H+ (R00286, EC 1.1.1.22). Catalysed by UDPglucose 6-dehydrogenase: 138968293.
(2) UDP-glucuronate <=> beta-D-Glucuronoside. UDP-glucuronate + ROH <=> UDP + beta-D-Glucuronoside (R01383, EC 2.4.1.17). Catalysed by glucuronosyltransferase: 138952833, 138957614, 138981743.
(3) beta-D-Glucuronoside => D-Glucuronate. H2O + beta-D-Glucuronoside <=> D-Glucuronate + Alcohol (R01478, EC 3.2.1.31). Catalysed by beta-glucuronidase: 138975354.
(4) D-Glucuronate <=> L-Gulonate. Reaction R01481.
(5) L-Gulonate <=> 3-Dehydro-L-gulonate. Reaction R02640.
(6) 3-Dehydro-L-gulonate <=> L-Xylulose. Reaction R01905.
(7) L-Xylulose <=> Xylitol. Xylitol + NADP+ <=> L-Xylulose + NADPH + H+ (R01904, EC 1.1.1.10). Catalysed by L-xylulose reductase: 138958442.
(8) Xylitol <=> D-Xylulose. Reaction R01896.
(9) D-Xylulose <=> D-Xylulose 5-phosphate. ATP + D-Xylulose <=> ADP + D-Xylulose 5-phosphate (R01639, EC 2.7.1.17). Catalysed by xylulokinase: 138947205.

## Further reactions
- D-Glucose 1-phosphate => UDP-glucose. UTP + D-Glucose 1-phosphate <=> Diphosphate + UDP-glucose (R00289, EC 2.7.7.9). Catalysed by UTP--glucose-1-phosphate uridylyltransferase: 138953934.
- D-Xylose <=> D-Xylulose (R01432, EC 5.3.1.5). Catalysed by xylose isomerase: 138966913.
- D-Ribulose 5-phosphate <=> D-Xylulose 5-phosphate (R01529, EC 5.1.3.1). Catalysed by ribulose-phosphate 3-epimerase: 138946926.
- D-Ribulose <=> D-Ribulose 5-phosphate. ATP + D-Ribulose <=> ADP + D-Ribulose 5-phosphate (R01526, EC 2.7.1.47). Catalysed by D-ribulokinase: 138967222.
- D-Ribitol 5-phosphate <=> CDP-ribitol. CTP + D-Ribitol 5-phosphate <=> Diphosphate + CDP-ribitol (R02921, EC 2.7.7.40). Catalysed by D-ribitol-5-phosphate cytidylyltransferase: 138947761.

This pathway is Pentose and glucuronate interconversions - Littorina saxatilis.
KEGG pathway lsax00040
Class: Metabolism > Carbohydrate metabolism
